# Citrate cycle (TCA cycle) - Haemophilus haemolyticus
KEGG pathway hhz00020
Organism: Haemophilus haemolyticus (Prokaryotes > Bacteria > other Gammaproteobacteria > Haemophilus)
The steps and any description are KEGG's general ones. This genome's genes are matched to them by orthology.
Class: Metabolism > Carbohydrate metabolism

The citrate cycle (TCA cycle, Krebs cycle) is an important aerobic pathway for the final steps of the oxidation of carbohydrates and fatty acids. The cycle starts with acetyl-CoA, the activated form of acetate, derived from glycolysis and pyruvate oxidation for carbohydrates and from beta oxidation of fatty acids. The two-carbon acetyl group in acetyl-CoA is transferred to the four-carbon compound of oxaloacetate to form the six-carbon compound of citrate. In a series of reactions two carbons in citrate are oxidized to CO2 and the reaction pathway supplies NADH for use in the oxidative phosphorylation and other metabolic processes. The pathway also supplies important precursor metabolites including 2-oxoglutarate. At the end of the cycle the remaining four-carbon part is transformed back to oxaloacetate. According to the genome sequence data, many organisms seem to lack genes for the full cycle, but contain genes for specific segments.

Citrate cycle, second carbon oxidation, 2-oxoglutarate => oxaloacetate (module M00011, complete in this genome):
(1) 2-Oxoglutarate + Enzyme N6-(lipoyl)lysine => [Dihydrolipoyllysine-residue succinyltransferase] S-succinyldihydrolipoyllysine. 2-Oxoglutarate + Thiamin diphosphate <=> 3-Carboxy-1-hydroxypropyl-ThPP + CO2 (R00621, EC 1.2.4.2). Catalysed by 2-oxoglutarate dehydrogenase E1 component: sucA (NCTC10839_01214). Then: 3-Carboxy-1-hydroxypropyl-ThPP + Enzyme N6-(lipoyl)lysine <=> [Dihydrolipoyllysine-residue succinyltransferase] S-succinyldihydrolipoyllysine + Thiamin diphosphate (R03316, EC 1.2.4.2). Catalysed by 2-oxoglutarate dehydrogenase E1 component: sucA. Alternatively: 2-Oxoglutarate + Enzyme N6-(lipoyl)lysine <=> [Dihydrolipoyllysine-residue succinyltransferase] S-succinyldihydrolipoyllysine + CO2 (R01700, EC 1.2.4.2). Catalysed by 2-oxoglutarate dehydrogenase E1 component: sucA.
(2) [Dihydrolipoyllysine-residue succinyltransferase] S-succinyldihydrolipoyllysine <=> Succinyl-CoA + Enzyme N6-(dihydrolipoyl)lysine. Succinyl-CoA + Enzyme N6-(dihydrolipoyl)lysine <=> CoA + [Dihydrolipoyllysine-residue succinyltransferase] S-succinyldihydrolipoyllysine (R02570, EC 2.3.1.61). Catalysed by 2-oxoglutarate dehydrogenase E2 component (dihydrolipoamide succinyltransferase): sucB (NCTC10839_01215).
(3) Enzyme N6-(dihydrolipoyl)lysine <=> Enzyme N6-(lipoyl)lysine. Enzyme N6-(dihydrolipoyl)lysine + NAD+ <=> Enzyme N6-(lipoyl)lysine + NADH + H+ (R07618, EC 1.8.1.4). Catalysed by dihydrolipoyl dehydrogenase: lpdA (NCTC10839_01703).
(4) Succinyl-CoA <=> Succinate. ATP + Succinate + CoA <=> ADP + Orthophosphate + Succinyl-CoA (R00405, EC 6.2.1.5). Catalysed by succinyl-CoA synthetase alpha subunit: sucD (NCTC10839_01738); succinyl-CoA synthetase beta subunit: sucC (NCTC10839_01739).
(5) Succinate <=> Fumarate. Quinone + Succinate <=> Hydroquinone + Fumarate (R02164, EC 1.3.5.1). Catalysed by succinate dehydrogenase flavoprotein subunit: frdA (NCTC10839_00059); succinate dehydrogenase iron-sulfur subunit: frdB (NCTC10839_00058); succinate dehydrogenase subunit C: frdC (NCTC10839_00057); succinate dehydrogenase subunit D: frdD (NCTC10839_00056).
(6) Fumarate <=> (S)-Malate. (S)-Malate <=> Fumarate + H2O (R01082, EC 4.2.1.2). Catalysed by fumarate hydratase, class II: fumC (NCTC10839_01593).
(7) (S)-Malate <=> Oxaloacetate. (S)-Malate + NAD+ <=> Oxaloacetate + NADH + H+ (R00342, EC 1.1.1.37). Catalysed by malate dehydrogenase: mdh (NCTC10839_01724).

Pyruvate oxidation, pyruvate => acetyl-CoA (module M00307, complete in this genome):
(1) Pyruvate + Thiamin diphosphate => 2-(alpha-Hydroxyethyl)thiamine diphosphate. Pyruvate + Thiamin diphosphate <=> 2-(alpha-Hydroxyethyl)thiamine diphosphate + CO2 (R00014, EC 1.2.4.1). Catalysed by pyruvate dehydrogenase E1 component: aceE (NCTC10839_01701).
(2) 2-(alpha-Hydroxyethyl)thiamine diphosphate + Enzyme N6-(lipoyl)lysine <=> [Dihydrolipoyllysine-residue acetyltransferase] S-acetyldihydrolipoyllysine + Thiamin diphosphate (R03270, EC 1.2.4.1). Catalysed by pyruvate dehydrogenase E1 component: aceE.
(3) [Dihydrolipoyllysine-residue acetyltransferase] S-acetyldihydrolipoyllysine <=> Acetyl-CoA + Enzyme N6-(dihydrolipoyl)lysine. Acetyl-CoA + Enzyme N6-(dihydrolipoyl)lysine <=> CoA + [Dihydrolipoyllysine-residue acetyltransferase] S-acetyldihydrolipoyllysine (R02569, EC 2.3.1.12). Catalysed by pyruvate dehydrogenase E2 component (dihydrolipoyllysine-residue acetyltransferase): aceF (NCTC10839_01702).
Alternative to steps 1-3: Pyruvate => Acetyl-CoA. Pyruvate + CoA + NAD+ <=> Acetyl-CoA + CO2 + NADH + H+ (R00209, EC 1.2.1.104). Catalysed by pyruvate dehydrogenase E1 component: aceE; dihydrolipoyl dehydrogenase: lpdA; pyruvate dehydrogenase E2 component (dihydrolipoyllysine-residue acetyltransferase): aceF.
(4) Enzyme N6-(dihydrolipoyl)lysine <=> Enzyme N6-(lipoyl)lysine. Reaction R07618 (lpdA), as in step 3 of module M00011.

Further reactions:
Oxaloacetate => Phosphoenolpyruvate. ATP + Oxaloacetate <=> ADP + Phosphoenolpyruvate + CO2 (R00341, EC 4.1.1.49). Catalysed by phosphoenolpyruvate carboxykinase (ATP): pckA (NCTC10839_00290).

Compounds on the reference map, across all species:
Pyruvate; Acetyl-CoA; 2-Oxoglutarate; Oxaloacetate; Succinate; Thiamin diphosphate; Phosphoenolpyruvate; Succinyl-CoA; Fumarate; (S)-Malate; Citrate; Isocitrate; cis-Aconitate; 2-(alpha-Hydroxyethyl)thiamine diphosphate; Oxalosuccinate; 3-Carboxy-1-hydroxypropyl-ThPP; Enzyme N6-(lipoyl)lysine; Enzyme N6-(dihydrolipoyl)lysine; [Dihydrolipoyllysine-residue succinyltransferase] S-succinyldihydrolipoyllysine; [Dihydrolipoyllysine-residue acetyltransferase] S-acetyldihydrolipoyllysine

Modules complete in this genome:
Citrate cycle, second carbon oxidation, 2-oxoglutarate => oxaloacetate (M00011)
Gluconeogenesis, oxaloacetate => fructose-6P (M00003)
Pyruvate oxidation, pyruvate => acetyl-CoA (M00307)

Related pathways:
Glycolysis / Gluconeogenesis; Fatty acid biosynthesis; Oxidative phosphorylation; Arginine biosynthesis; Alanine, aspartate and glutamate metabolism; Valine, leucine and isoleucine degradation; Tyrosine metabolism; D-Amino acid metabolism; Glyoxylate and dicarboxylate metabolism
